# Lipoic acid metabolism - Corynebacterium sphenisci
KEGG pathway csph00785
Organism: Corynebacterium sphenisci (Prokaryotes > Bacteria > Actinomycetota > Corynebacterium)
Derived from the reference map by orthology, which does not show that the pathway is active here.
Class: Metabolism > Metabolism of cofactors and vitamins

[Lipoic acid biosynthesis, plants and bacteria, octanoyl-ACP => dihydrolipoyl-E2/H (module M00881, complete in this genome)]
1) Octanoyl-[acp] => [Lipoyl-carrier protein E2]-N6-octanoyl-L-lysine. Octanoyl-[acp] + Lipoyl-carrier protein E2 <=> [Lipoyl-carrier protein E2]-N6-octanoyl-L-lysine + Acyl-carrier protein (R12427, EC 2.3.1.181). Catalysed by lipoyl(octanoyl) transferase: CSPHI_08075.
2) [Lipoyl-carrier protein E2]-N6-octanoyl-L-lysine => Enzyme N6-(dihydrolipoyl)lysine. [Lipoyl-carrier protein E2]-N6-octanoyl-L-lysine + [Fe-S] cluster scaffold protein carrying a [4Fe-4S]2+ cluster + 2 S-Adenosyl-L-methionine + 2 Reduced [2Fe-2S] ferredoxin + 8 H+ <=> Enzyme N6-(dihydrolipoyl)lysine + [Fe-S] cluster scaffold protein + 2 Hydrogen sulfide + 4 Fe2+ + 2 L-Methionine + 2 5'-Deoxyadenosine + 2 Oxidized [2Fe-2S] ferredoxin (R12423, EC 2.8.1.8). Catalysed by lipoyl synthase: CSPHI_08080.
3) From the substrate of step 1: Octanoyl-[acp] => [Glycine cleavage system H]-N6-octanoyl-L-lysine. Octanoyl-[acp] + Glycine cleavage system H <=> [Glycine cleavage system H]-N6-octanoyl-L-lysine + Acyl-carrier protein (R12428, EC 2.3.1.181). Catalysed by lipoyl(octanoyl) transferase: CSPHI_08075.
4) [Glycine cleavage system H]-N6-octanoyl-L-lysine => Dihydrolipoylprotein. [Glycine cleavage system H]-N6-octanoyl-L-lysine + [Fe-S] cluster scaffold protein carrying a [4Fe-4S]2+ cluster + 2 S-Adenosyl-L-methionine + 2 Reduced [2Fe-2S] ferredoxin + 8 H+ <=> Dihydrolipoylprotein + [Fe-S] cluster scaffold protein + 2 Hydrogen sulfide + 4 Fe2+ + 2 L-Methionine + 2 5'-Deoxyadenosine + 2 Oxidized [2Fe-2S] ferredoxin (R12424, EC 2.8.1.8). Catalysed by lipoyl synthase: CSPHI_08080.

[Glycine cleavage system (module M00621, partly present)]
1) Glycine + Lipoylprotein => [Protein]-S8-aminomethyldihydrolipoyllysine + CO2. Reaction R03425. No gene is listed for this step.
2) [Protein]-S8-aminomethyldihydrolipoyllysine + Tetrahydrofolate <=> Dihydrolipoylprotein + 5,10-Methylenetetrahydrofolate + Ammonia (R04125, EC 2.1.2.10). Catalysed by glycine cleavage system T protein (aminomethyltransferase): CSPHI_09720.
3) Dihydrolipoylprotein <=> Lipoylprotein. Dihydrolipoylprotein + NAD+ <=> Lipoylprotein + NADH + H+ (R03815, EC 1.8.1.4). Catalysed by dihydrolipoyl dehydrogenase: CSPHI_00975.
4) From the substrate of step 2: Glycine + Tetrahydrofolate => Ammonia + 5,10-Methylenetetrahydrofolate. Glycine + Tetrahydrofolate + NAD+ <=> 5,10-Methylenetetrahydrofolate + Ammonia + CO2 + NADH + H+ (R01221, EC 1.4.1.27). Catalysed by dihydrolipoyl dehydrogenase: CSPHI_00975; glycine cleavage system T protein (aminomethyltransferase): CSPHI_09720.

[Further reactions]
- [Dihydrolipoyllysine-residue acetyltransferase] S-acetyldihydrolipoyllysine => Acetyl-CoA + Enzyme N6-(dihydrolipoyl)lysine. Acetyl-CoA + Enzyme N6-(dihydrolipoyl)lysine <=> CoA + [Dihydrolipoyllysine-residue acetyltransferase] S-acetyldihydrolipoyllysine (R02569, EC 2.3.1.12). Catalysed by pyruvate dehydrogenase E2 component (dihydrolipoyllysine-residue acetyltransferase): CSPHI_08070.
- Enzyme N6-(dihydrolipoyl)lysine <=> Enzyme N6-(lipoyl)lysine. Enzyme N6-(dihydrolipoyl)lysine + NAD+ <=> Enzyme N6-(lipoyl)lysine + NADH + H+ (R07618, EC 1.8.1.4). Catalysed by dihydrolipoyl dehydrogenase: CSPHI_00975.
- 2-Oxoglutarate + Thiamin diphosphate => 3-Carboxy-1-hydroxypropyl-ThPP. 2-Oxoglutarate + Thiamin diphosphate <=> 3-Carboxy-1-hydroxypropyl-ThPP + CO2 (R00621, EC 1.2.4.2). Catalysed by multifunctional 2-oxoglutarate metabolism enzyme: kgd (CSPHI_04070).
- 3-Carboxy-1-hydroxypropyl-ThPP + Enzyme N6-(lipoyl)lysine <=> [Dihydrolipoyllysine-residue succinyltransferase] S-succinyldihydrolipoyllysine + Thiamin diphosphate (R03316, EC 1.2.4.2). Catalysed by multifunctional 2-oxoglutarate metabolism enzyme: kgd.
- [Dihydrolipoyllysine-residue succinyltransferase] S-succinyldihydrolipoyllysine => Succinyl-CoA + Enzyme N6-(dihydrolipoyl)lysine. Succinyl-CoA + Enzyme N6-(dihydrolipoyl)lysine <=> CoA + [Dihydrolipoyllysine-residue succinyltransferase] S-succinyldihydrolipoyllysine (R02570, EC 2.3.1.61). Catalysed by multifunctional 2-oxoglutarate metabolism enzyme: kgd.

[Modules complete in this genome]
- Lipoic acid biosynthesis, plants and bacteria, octanoyl-ACP => dihydrolipoyl-E2/H (M00881)
